CEP120
Organism: Homo sapiens
Evidence: text mining, prediction, high-throughput screens or automatic expansion of pathway diagrams; not curated as such by hand
Identifier: Q8N960
Protein name: Centrosomal protein of 120 kDa

Text-mined or predicted regulation:
Transcription factors without a cited paper, each regulates transcription of CEP120: ATF4, HOXB13 [ReMap, DoRothEA confidence D]; CEBPA, CTCF, E2F4, ETS1, FOXA1, FOXP1, GATA3, PRDM14, STAT1, TFAP2C [PAZAR, DoRothEA confidence D]; RFX5 [HOCOMOCO, ReMap, DoRothEA confidence C]